Pantothenate and CoA biosynthesis - Niveispirillum cyanobacteriorum
KEGG pathway ncb00770
Organism: Niveispirillum cyanobacteriorum (Prokaryotes > Bacteria > Alphaproteobacteria > Niveispirillum)
Projected from a reference pathway through KEGG orthologs, so not all of it need apply to this organism.
Class: Metabolism > Metabolism of cofactors and vitamins

[Pantothenate biosynthesis, valine/L-aspartate => pantothenate (module M00119, complete in this genome)]
1) L-Valine <=> 3-Methyl-2-oxobutanoic acid. L-Valine + 2-Oxoglutarate <=> 3-Methyl-2-oxobutanoic acid + L-Glutamate (R01214, EC 2.6.1.42). Catalysed by branched-chain amino acid aminotransferase: C0V82_00220, C0V82_04075.
2) 3-Methyl-2-oxobutanoic acid => 2-Dehydropantoate. 5,10-Methylenetetrahydrofolate + 3-Methyl-2-oxobutanoic acid + H2O <=> Tetrahydrofolate + 2-Dehydropantoate (R01226, EC 2.1.2.11). Catalysed by 3-methyl-2-oxobutanoate hydroxymethyltransferase: panB (C0V82_02105).
3) 2-Dehydropantoate <=> (R)-Pantoate. (R)-Pantoate + NADP+ <=> 2-Dehydropantoate + NADPH + H+ (R02472, EC 1.1.1.169). Catalysed by 2-dehydropantoate 2-reductase: C0V82_08900, C0V82_14575, C0V82_17145.
4) New starting compound: L-Aspartate => beta-Alanine. L-Aspartate <=> beta-Alanine + CO2 (R00489, EC 4.1.1.11). Catalysed by aspartate 1-decarboxylase: C0V82_10775.
5) (R)-Pantoate + beta-Alanine => Pantothenate. ATP + (R)-Pantoate + beta-Alanine <=> AMP + Diphosphate + Pantothenate (R02473, EC 6.3.2.1). Catalysed by pantoate--beta-alanine ligase: C0V82_07980.

[Coenzyme A biosynthesis, pantothenate => CoA (module M00120, complete in this genome)]
1) Pantothenate => D-4'-Phosphopantothenate. ATP + Pantothenate <=> ADP + D-4'-Phosphopantothenate (R03018, EC 2.7.1.33). Catalysed by type III pantothenate kinase: C0V82_00860.
2) D-4'-Phosphopantothenate => (R)-4'-Phosphopantothenoyl-L-cysteine. CTP + D-4'-Phosphopantothenate + L-Cysteine <=> CMP + Diphosphate + (R)-4'-Phosphopantothenoyl-L-cysteine (R04231, EC 6.3.2.5). Catalysed by phosphopantothenoylcysteine decarboxylase / phosphopantothenate---cysteine ligase: coaBC (C0V82_09850).
3) (R)-4'-Phosphopantothenoyl-L-cysteine => Pantetheine 4'-phosphate. (R)-4'-Phosphopantothenoyl-L-cysteine <=> Pantetheine 4'-phosphate + CO2 (R03269, EC 4.1.1.36). Catalysed by phosphopantothenoylcysteine decarboxylase / phosphopantothenate---cysteine ligase: coaBC.
4) Pantetheine 4'-phosphate <=> Dephospho-CoA. ATP + Pantetheine 4'-phosphate <=> Diphosphate + Dephospho-CoA (R03035, EC 2.7.7.3). Catalysed by pantetheine-phosphate adenylyltransferase: C0V82_03600.
5) Dephospho-CoA => CoA. ATP + Dephospho-CoA <=> ADP + CoA (R00130, EC 2.7.1.24). Catalysed by dephospho-CoA kinase: C0V82_12045.

[Further reactions]
  3-Aminopropanal => beta-Alanine. 3-Aminopropanal + NAD+ + H2O <=> beta-Alanine + NADH + H+ (R00904, EC 1.2.1.3). Catalysed by aldehyde dehydrogenase (NAD+): C0V82_19360, C0V82_19835.
  Pantetheine 4'-phosphate <=> Dephospho-CoA. Dephospho-CoA + H2O <=> Pantetheine 4'-phosphate + AMP (R03036, EC 3.6.1.9). Catalysed by nucleoside triphosphate diphosphatase: C0V82_04560.
  CoA + Apo-[acyl-carrier protein] => Acyl-carrier protein + Adenosine 3',5'-bisphosphate. CoA + Apo-[acyl-carrier protein] <=> Adenosine 3',5'-bisphosphate + Acyl-carrier protein (R01625, EC 2.7.8.7, 2.7.8.-). Catalysed by holo-[acyl-carrier protein] synthase: C0V82_02950; 4'-phosphopantetheinyl transferase: C0V82_21335.
  Acyl-carrier protein => Pantetheine 4'-phosphate + Apo-[acyl-carrier protein]. Acyl-carrier protein + H2O <=> Pantetheine 4'-phosphate + Apo-[acyl-carrier protein] (R01623, EC 3.1.4.14). Catalysed by [acyl-carrier-protein] phosphodiesterase: C0V82_24355.
  Pyruvate => (S)-2-Acetolactate. (S)-2-Acetolactate + CO2 <=> 2 Pyruvate (R00226, EC 2.2.1.6). Catalysed by acetolactate synthase I/II/III large subunit: C0V82_02785, C0V82_09920, C0V82_20100, C0V82_20120; acetolactate synthase I/III small subunit: C0V82_02790.
  (S)-2-Acetolactate => (R)-2,3-Dihydroxy-3-methylbutanoate. (R)-2,3-Dihydroxy-3-methylbutanoate + NADP+ <=> (S)-2-Acetolactate + NADPH + H+ (R04439, EC 1.1.1.86). Catalysed by ketol-acid reductoisomerase: C0V82_02795.
  (R)-2,3-Dihydroxy-3-methylbutanoate => 3-Methyl-2-oxobutanoic acid. (R)-2,3-Dihydroxy-3-methylbutanoate <=> 3-Methyl-2-oxobutanoic acid + H2O (R04441, EC 4.2.1.9). Catalysed by dihydroxy-acid dehydratase: C0V82_11860.
  3-Ureidopropionate => beta-Alanine. 3-Ureidopropionate + H2O <=> beta-Alanine + CO2 + Ammonia (R00905, EC 3.5.1.6). Catalysed by beta-ureidopropionase / N-carbamoyl-L-amino-acid hydrolase: C0V82_24775.
  Pantetheine => Pantetheine 4'-phosphate. ATP + Pantetheine <=> ADP + Pantetheine 4'-phosphate (R02971, EC 2.7.1.33). Catalysed by type III pantothenate kinase: C0V82_00860.
  N-((R)-Pantothenoyl)-L-cysteine => (R)-4'-Phosphopantothenoyl-L-cysteine. ATP + N-((R)-Pantothenoyl)-L-cysteine <=> ADP + (R)-4'-Phosphopantothenoyl-L-cysteine (R04391, EC 2.7.1.33). Catalysed by type III pantothenate kinase: C0V82_00860.

[Modules complete in this genome]
  Valine/isoleucine biosynthesis, pyruvate => valine / 2-oxobutanoate => isoleucine (M00019)
  Pantothenate biosynthesis, valine/L-aspartate => pantothenate (M00119)
  Coenzyme A biosynthesis, pantothenate => CoA (M00120)
